Organism: beta proteobacterium KB13. Proteins placed by automatic annotation (unreviewed entries).

Member: preQ1 synthase (EC 1.7.1.13). Genes: queF (KB13_341, B6BTY9)
  7-aminomethyl-7-carbaguanine + 2 NADP(+) = 7-cyano-7-carbaguanine + 2 NADPH + 3 H(+) [RHEA:13409]
Member: tRNA-guanosine(34) preQ1 transglycosylase (EC 2.4.2.29). Genes: tgt (KB13_564, B6BWJ0)
  7-aminomethyl-7-carbaguanine + guanosine(34) in tRNA = 7-aminomethyl-7-carbaguanosine(34) in tRNA + guanine [RHEA:24104]
Member: S-adenosylmethionine:tRNA ribosyltransferase-isomerase (EC 2.4.99.17). Genes: queA (KB13_863, B6BV11)
  7-aminomethyl-7-carbaguanosine(34) in tRNA + S-adenosyl-L-methionine = epoxyqueuosine(34) in tRNA + adenine + L-methionine + 2 H(+) [RHEA:32155]

Pathway: tRNA-queuosine biosynthesis (trna modification) in beta proteobacterium KB13.
